Path2Models BMID000000140519: Sulfur metabolism
Organism: Carnobacterium sp. (strain 17-4)
2 reactions and 6 genes.
The model assigns no subsystems; reactions are grouped by the KEGG pathway of their KEGG reaction, so a group may be only a fragment of its pathway. Arrows are two-way because the pipeline did not curate directions.

- acetate + L-cysteine zwitterion <-> O-acetyl-L-serine zwitterion + hydrogen sulfide in the intracellular. O3-acetyl-L-serine:hydrogen-sulfide 2-amino-2-carboxyethyltransferase (EC 2.5.1.47, 2.5.1.49, 2.5.1.65, 4.2.99.8), encoded by CAR_c02000 or CAR_c05780 or MetaCyc_GHHT_200_MONOMER or MetaCyc_GHHT_578_MONOMER.
- CoA + O-acetyl-L-serine zwitterion <-> acetyl-CoA(4-) + L-serine in the intracellular. acetyl-CoA:L-serine O-acetyltransferase (EC 2.3.1.30), encoded by CAR_c24770 or MetaCyc_GHHT_2477_MONOMER.

Genes: CAR_c02000, CAR_c05780, MetaCyc_GHHT_200_MONOMER, MetaCyc_GHHT_578_MONOMER, CAR_c24770, MetaCyc_GHHT_2477_MONOMER